Cell wall organisation > pectin > rhamnogalacturonan I > modification and degradation > rhamnogalacturonan-I galactose oxidase (RUBY)
Salvia bowleyana, MapMan bin assignment (PLAZA 5.0)

Identifier: 21.3.2.2.1
Parent bin: Cell wall organisation > pectin > rhamnogalacturonan I > modification and degradation

Genes assigned to this bin (1):
- SalBow7G4015
